Redox Metabolism in Actinomycetospora chiangmaiensis DSM 45062
Subsystem of EMBL GEMs Actinomycetospora chiangmaiensis DSM 45062, a genome-scale metabolic model of Actinomycetospora chiangmaiensis DSM 45062. It holds 9 reactions and 11 genes.
The model file names no subsystems; reactions are grouped by the subsystem or pathway that their identifiers have in BiGG, VMH, KEGG or MetaCyc, so a group may be only a fragment of its pathway.

- Mycothiol (reduced) + Bimane -> 2 H+ + Bimane conjugated mycothiol (mtb) in the cytosol. BMNMSHS, no gene assigned.
- ATP + L-Cysteine + 1D-myo-inositol 2-deoxy-D-glucopyranoside -> AMP + 2 H+ + Diphosphate + Cys-1D-myo-inositol 2-deoxy-D-glucopyranoside in the cytosol. Cys-1D-myo-inositol 2-deoxy-D-glucopyranoside synthase, encoded by WP_026204712.1.
- 2 H+ [cytosol] + Menaquinol 8 [cytosol] + 0.5 O2 [cytosol] -> H2O [cytosol] + Menaquinone 8 [cytosol] + 2 H+ [extracellular space]. CYTBD2, encoded by WP_018335000.1 and WP_018335001.1 and WP_018335002.1.
- NADP+ + 2 Mycothiol (reduced) <-> H+ + NADPH + Mycothiol (oxidized - dimer) in the cytosol. MYCTR, encoded by WP_026204932.1.
- Oxidized glutathione + 2 Mycothiol (reduced) <-> 2 Reduced glutathione + Mycothiol (oxidized - dimer) in the cytosol. MYCTR2, encoded by WP_026204932.1.
- Hydrogen peroxide + Methanol -> Formaldehyde + 2 H2O in the cytosol. Peroxidase (multiple substrates) (EC 1.11.1.7), encoded by WP_033414714.1.
- Formaldehyde + H2O + NAD+ -> Formate + 2 H+ + NADH in the cytosol. Aldehyde dehydrogenase  formaldehyde  NAD (EC 1.2.1.46), encoded by WP_018331521.1 or WP_018334155.1 or WP_026204923.1 or WP_085942308.1.
- ATP + CoA + Formate -> AMP + Formyl-CoA + Diphosphate in the cytosol. FORMCOAL, no gene assigned.
- Formyl-CoA + H2O -> CoA + Formate + H+ in the cytosol. Formyl coa hydrolase (EC 3.1.2.10), encoded by WP_018333025.1.